Organism: Segetibacter aerophilus. Proteins placed by automatic annotation (unreviewed entries).

Sub-pathway: CO(2) and NH(3) from urea (urease route)
Step 1 of 1: urease (EC 3.5.1.5). Genes: ureB (SAE01_27070, A0A512BE13), ureA (SAE01_27080, A0A512BE19), ureC (SAE01_27060, A0A512BE25)
  urea + 2 H2O + H(+) = hydrogencarbonate + 2 NH4(+) [RHEA:20557]

Pathway: urea degradation (nitrogen metabolism) in Segetibacter aerophilus.
